A KEGG organism pathway
Organism: Brevundimonas naejangsanensis (Prokaryotes > Bacteria > Alphaproteobacteria > Brevundimonas)
Projected from a reference pathway through KEGG orthologs, so not all of it need apply to this organism.

Reactions:
  2,5-Dichloro-carboxymethylenebut-2-en-4-olide => 2,5-Dichloro-4-oxohex-2-enedioate. 2,5-Dichloro-carboxymethylenebut-2-en-4-olide + H2O <=> 2,5-Dichloro-4-oxohex-2-enedioate (R06835, EC 3.1.1.45). Catalysed by carboxymethylenebutenolidase: DA69_12695.
  cis-2-Chloro-4-carboxymethylenebut-2-en-1,4-olide => 2-Chloromaleylacetate. cis-2-Chloro-4-carboxymethylenebut-2-en-1,4-olide + H2O <=> 2-Chloromaleylacetate (R05511, EC 3.1.1.45). Catalysed by carboxymethylenebutenolidase: DA69_12695.
  trans-4-Carboxymethylenebut-2-en-4-olide => 2-Maleylacetate. trans-4-Carboxymethylenebut-2-en-4-olide + H2O <=> 2-Maleylacetate (R06838, EC 3.1.1.45). Catalysed by carboxymethylenebutenolidase: DA69_12695.
  cis-4-Carboxymethylenebut-2-en-4-olide => 2-Maleylacetate. cis-4-Carboxymethylenebut-2-en-4-olide + H2O <=> 2-Maleylacetate (R03893, EC 3.1.1.45). Catalysed by carboxymethylenebutenolidase: DA69_12695.
  Protoanemonin => cis-Acetylacrylate. Protoanemonin + H2O <=> cis-Acetylacrylate (R05510, EC 3.1.1.45). Catalysed by carboxymethylenebutenolidase: DA69_12695.
  2,3,5-Trichlorodienelactone => 2,3,5-Trichloromaleylacetate. 2,3,5-Trichlorodienelactone + H2O <=> 2,3,5-Trichloromaleylacetate (R09136, EC 3.1.1.45). Catalysed by carboxymethylenebutenolidase: DA69_12695.

Name of this pathway: Chlorocyclohexane and chlorobenzene degradation - Brevundimonas naejangsanensis
KEGG pathway bne00361
Class: Metabolism > Xenobiotics biodegradation and metabolism
